Organism: Echinicola vietnamensis DSM 17526. Proteins placed by automatic annotation (unreviewed entries).

Member: molybdopterin molybdotransferase (EC 2.10.1.1). Genes: Echvi_1890 (L0FZU3)
  adenylyl-molybdopterin + molybdate = Mo-molybdopterin + AMP + H(+) [RHEA:35047]
Member: GTP 3',8-cyclase (EC 4.1.99.22). Genes: Echvi_1894 (L0FW73), Echvi_4170 (L0G2B7)
  GTP + AH2 + S-adenosyl-L-methionine = (8S)-3',8-cyclo-7,8-dihydroguanosine 5'-triphosphate + 5'-deoxyadenosine + L-methionine + A + H(+) [RHEA:49576]
Member: cyclic pyranopterin monophosphate synthase (EC 4.6.1.17). Genes: Echvi_1893 (L0FYN2)
  (8S)-3',8-cyclo-7,8-dihydroguanosine 5'-triphosphate = cyclic pyranopterin phosphate + diphosphate [RHEA:49580]
Other members. Genes: Echvi_1896 (L0FZH2)

Pathway: molybdopterin biosynthesis (cofactor biosynthesis) in Echinicola vietnamensis DSM 17526.
